A KEGG organism pathway
Organism: Anaerococcus prevotii (Prokaryotes > Bacteria > other Bacillota > Anaerococcus)
Derived from the reference map by orthology, which does not show that the pathway is active here.

[Interactions and regulation (reference wiring, genes placed by orthology)]
- beta-Lactam antibiotics inhibits Apre_1213 [mrcA] and Apre_1315 [mrdA].
- beta-Lactam antibiotics indirectly activates Apre_0469 [oppA] group (Apre_0469 [oppA], Apre_0465 [oppB], Apre_0466 [oppC], Apre_0467 [oppD], Apre_0468 [oppF]).

[Genes]
- Apre_0469: extracellular solute-binding protein family 5 [K15580]
- Apre_0465: binding-protein-dependent transport systems inner membrane component [K15581]
- Apre_0466: binding-protein-dependent transport systems inner membrane component [K15582]
- Apre_0467: oligopeptide/dipeptide ABC transporter, ATPase subunit [K15583]
- Apre_0468: oligopeptide/dipeptide ABC transporter, ATPase subunit [K10823]
- Apre_1213: glycosyl transferase family 51 [K05366; EC 2.4.99.28, 3.4.16.4]
- Apre_1315: penicillin-binding protein transpeptidase [K05515; EC 3.4.16.4]
- Apre_1074: transcriptional regulator, TetR family [K18136]

This pathway is beta-Lactam resistance - Anaerococcus prevotii.
KEGG pathway apr01501
Class: Human Diseases > Drug resistance: antimicrobial

The beta-lactam antibiotics are the most widely used group of antibiotics, which exert their effect by interfering with the structural crosslinking of peptidoglycans in bacterial cell walls. Over the past decades, a rapid increase in the number of beta-lactam-resistant clinical isolates is observed. Bacterial resistance to beta-lactam antibiotics can be achieved by any of the following strategies: producing inactivating enzymes called beta-lactamases, altering the beta-lactam targets of penicillin-binding proteins (PBPs), reducing transport of beta-lactams into the periplasmic space via changes in porins, and using the mechanisms for exclusion of beta-lactams by way of efflux pumps. Resistance may result from intrinsic properties of organisms, through gene mutations, and through plasmid- and transposon-specified genes.
